Organism: Sulfurifustis variabilis. Proteins placed by automatic annotation (unreviewed entries).

Sub-pathway: L-glutamate from L-proline
Step 2 of 2: L-glutamate gamma-semialdehyde dehydrogenase (EC 1.2.1.88); proline dehydrogenase (EC 1.5.5.2). Genes: SVA_1034 (A0A1B4V292)
  L-glutamate 5-semialdehyde + NAD(+) + H2O = L-glutamate + NADH + 2 H(+) [RHEA:30235]
  L-proline + a quinone = (S)-1-pyrroline-5-carboxylate + a quinol + H(+) [RHEA:23784]

Pathway: L-proline degradation into L-glutamate (amino-acid degradation) in Sulfurifustis variabilis.
